EMBL GEMs Lysobacter arseniciresistens ZS79: Glutamate metabolism
Organism: Lysobacter arseniciresistens ZS79
4 reactions and 4 genes.
The model file names no subsystems; reactions are grouped by the subsystem or pathway that their identifiers have in BiGG, VMH, KEGG or MetaCyc, so a group may be only a fragment of its pathway.

- ATP + L-Glutamate + Ammonium → ADP + L-Glutamine + H+ + Phosphate in the cytosol. Glutamine synthetase (EC 6.3.1.2), encoded by WP_036213914.1.
- L-Glutamine + H2O → L-Glutamate + Ammonium in the cytosol. Glutaminase (EC 6.3.5.5), encoded by WP_052100912.1.
- L-Glutamate + H+ → 4-Aminobutanoate + CO2 in the cytosol. Glutamate Decarboxylase (EC 4.1.1.15), encoded by WP_036211106.1.
- L-Glutamate + H2O + NAD+ → 2-Oxoglutarate + H+ + NADH + Ammonium in the cytosol. Glutamate dehydrogenase  NAD (EC 1.4.1.4), encoded by WP_052101186.1.